# Biosynthesis of various plant secondary metabolites - Haematobacter massiliensis
KEGG pathway hml00999
Organism: Haematobacter massiliensis (Prokaryotes > Bacteria > Alphaproteobacteria > Haematobacter)
Derived from the reference map by orthology, which does not show that the pathway is active here.
Class: Metabolism > Biosynthesis of other secondary metabolites

Reactions:
  L-Methionine => S-Adenosyl-L-methionine. Orthophosphate + Diphosphate + S-Adenosyl-L-methionine <=> ATP + L-Methionine + H2O (R00177, EC 2.5.1.6). Catalysed by S-adenosylmethionine synthetase: HmaOT1_04935.
  cis-beta-D-Glucosyl-2-hydroxycinnamate => cis-2-Hydroxycinnamate. cis-beta-D-Glucosyl-2-hydroxycinnamate + H2O <=> cis-2-Hydroxycinnamate + D-Glucose (R04998, EC 3.2.1.21). Catalysed by beta-glucosidase: HmaOT1_18075.
  3-Dehydroshikimate => 3,5-Dehydroshikimate. 3-Dehydroshikimate + NADP+ <=> 3,5-Dehydroshikimate + NADPH + H+ (R12885, EC 1.1.1.25). Catalysed by shikimate dehydrogenase: HmaOT1_13760.
